Organism: Leifsonia xyli subsp. xyli str. CTCB07. Proteins placed by automatic annotation (unreviewed entries).

Other members. Genes: crtB (Lxx15620, Q6AE29)

Pathway: phytoene biosynthesis (carotenoid biosynthesis) in Leifsonia xyli subsp. xyli str. CTCB07.
